A KEGG organism pathway
Organism: Rhodoferax aquaticus (Prokaryotes > Bacteria > Betaproteobacteria > Rhodoferax)
The steps and any description are KEGG's general ones. This genome's genes are matched to them by orthology.

## Interactions and regulation (reference wiring, genes placed by orthology)
- Key: -> activation, -| inhibition, => induced expression, =| repressed expression, --- binding, -+- dissociation, ..> indirect effect, -/- lost interaction, ... state change.
- EXZ61_20805 [qseC] -> EXZ61_20810 [qseB]; kdpE/EXZ61_06305 [kdpE] (phosphorylation)
- EXZ61_20810 [qseB] => flhD; flhC

## Genes
- EXZ61_11405: RNA chaperone Hfq [K03666]
- EXZ61_17250: GNAT family N-acetyltransferase [K13060; EC 2.3.1.184]
- EXZ61_20005: anthranilate synthase component I [K01657; EC 4.1.3.27]
- EXZ61_19995: aminodeoxychorismate/anthranilate synthase component II [K01658; EC 4.1.3.27]
- EXZ61_05230: 3-deoxy-7-phosphoheptulonate synthase [K01626; EC 2.5.1.54]
- EXZ61_13845: 3-deoxy-7-phosphoheptulonate synthase [K01626; EC 2.5.1.54]
- EXZ61_20805: two-component sensor histidine kinase [K07645; EC 2.7.13.3]
- EXZ61_20810: response regulator [K07666]
- flhD (EXZ61_19095): flagellar transcriptional regulator FlhD [K02403]
- flhC (EXZ61_19100): flagellar transcriptional regulator FlhC [K02402]
- kdpE (EXZ61_02850): two-component system response regulator KdpE [K07667]
- EXZ61_06305: response regulator [K07667]
- EXZ61_00790: ABC transporter substrate-binding protein [K02055]
- EXZ61_11555: extracellular solute-binding protein [K02055]
- EXZ61_00800: ABC transporter permease [K02053]
- EXZ61_11570: ABC transporter permease [K02053]
- EXZ61_00795: ABC transporter permease subunit [K02054]
- EXZ61_11565: ABC transporter permease [K02054]
- EXZ61_00805: ABC transporter ATP-binding protein [K02052]
- EXZ61_11560: ABC transporter ATP-binding protein [K02052]
- EXZ61_00240: branched-chain amino acid ABC transporter substrate-binding protein [K01999]
- EXZ61_04020: ABC transporter permease [K01999]
- EXZ61_04255: ABC transporter substrate-binding protein [K01999]
- EXZ61_08225: ABC transporter permease [K01999]
- EXZ61_09500: branched-chain amino acid ABC transporter substrate-binding protein [K01999]
- EXZ61_13100: branched-chain amino acid ABC transporter substrate-binding protein [K01999]
- EXZ61_13440: ABC transporter substrate-binding protein [K01999]
- EXZ61_19440: ABC transporter substrate-binding protein [K01999]
- EXZ61_19680: branched-chain amino acid ABC transporter substrate-binding protein [K01999]
- EXZ61_04010: branched-chain amino acid ABC transporter permease [K01997]
- EXZ61_04280: branched-chain amino acid ABC transporter permease [K01997]
- EXZ61_08240: branched-chain amino acid ABC transporter permease [K01997]
- EXZ61_15805: branched-chain amino acid ABC transporter permease [K01997]
- EXZ61_19445: branched-chain amino acid ABC transporter permease [K01997]
- EXZ61_04015: branched-chain amino acid ABC transporter permease [K01998]
- EXZ61_04275: branched-chain amino acid ABC transporter permease [K01998]
- EXZ61_08245: branched-chain amino acid ABC transporter permease [K01998]
- EXZ61_15800: ABC transporter ATP-binding protein [K01998]
- EXZ61_19450: branched-chain amino acid ABC transporter permease [K01998]
- EXZ61_04005: ABC transporter ATP-binding protein [K01995]
- EXZ61_04270: ABC transporter ATP-binding protein [K01995]
- EXZ61_08230: ABC transporter ATP-binding protein [K01995]
- EXZ61_15795: ABC transporter ATP-binding protein [K01995]
- EXZ61_19455: ABC transporter ATP-binding protein [K01995]
- EXZ61_04025: ABC transporter ATP-binding protein [K01996]
- EXZ61_04265: ABC transporter ATP-binding protein [K01996]
- EXZ61_08235: ABC transporter ATP-binding protein [K01996]
- EXZ61_15790: ABC transporter ATP-binding protein [K01996]
- EXZ61_19460: ABC transporter ATP-binding protein [K01996]
- EXZ61_02355: long-chain-fatty-acid--CoA ligase [K01897; EC 6.2.1.3]
- EXZ61_04000: long-chain fatty acid--CoA ligase [K01897; EC 6.2.1.3]
- EXZ61_04260: long-chain fatty acid--CoA ligase [K01897; EC 6.2.1.3]
- EXZ61_16225: AMP-binding acetyl-CoA synthetase [K01897; EC 6.2.1.3]
- EXZ61_16725: AMP-binding acetyl-CoA synthetase [K01897; EC 6.2.1.3]
- EXZ61_11970: response regulator [K13815]
- EXZ61_00180: Crp/Fnr family transcriptional regulator [K10914]
- EXZ61_01625: Crp/Fnr family transcriptional regulator [K10914]
- EXZ61_03995: Crp/Fnr family transcriptional regulator [K10914]
- EXZ61_07580: Crp/Fnr family transcriptional regulator [K10914]
- EXZ61_15865: cyclic nucleotide-binding domain-containing protein [K10914]
- EXZ61_15975: Crp/Fnr family transcriptional regulator [K10914]
- ribD (EXZ61_01525): bifunctional diaminohydroxyphosphoribosylaminopyrimidine deaminase/5-amino-6-(5-phosphoribosylamino)uracil reductase RibD [K11752; EC 3.5.4.26, 1.1.1.193]
- EXZ61_11785: efflux transporter outer membrane subunit [K18139]
- EXZ61_19060: efflux transporter outer membrane subunit [K18139]
- EXZ61_03905: peptide ABC transporter substrate-binding protein [K15580]
- oppB (EXZ61_03900): oligopeptide ABC transporter permease OppB [K15581]
- EXZ61_03895: ABC transporter permease subunit [K15582]
- EXZ61_03890: ATP-binding cassette domain-containing protein [K15583]
- oppF (EXZ61_03885): oligopeptide ABC transporter ATP-binding protein OppF [K10823]
- EXZ61_09920: ABC transporter substrate-binding protein [K02035]
- EXZ61_13495: ABC transporter substrate-binding protein [K02035]
- EXZ61_20050: ABC transporter substrate-binding protein [K02035]
- EXZ61_09925: ABC transporter permease [K02033]
- EXZ61_13500: ABC transporter permease [K02033]
- EXZ61_20045: ABC transporter permease [K02033]
- EXZ61_09930: ABC transporter permease [K02034]
- EXZ61_13505: ABC transporter permease [K02034]
- EXZ61_20040: ABC transporter permease [K02034]
- EXZ61_09935: ABC transporter ATP-binding protein [K02031]
- EXZ61_11645: ABC transporter ATP-binding protein [K02031]
- EXZ61_13485: ABC transporter ATP-binding protein [K02031]
- EXZ61_20035: ABC transporter ATP-binding protein [K02031]
- EXZ61_09940: ATP-binding cassette domain-containing protein [K02032]
- yidC (EXZ61_21820): membrane protein insertase YidC [K03217]
- EXZ61_04525: peptidase S8 [K14645; EC 3.4.21.-]
- secE (EXZ61_19945): preprotein translocase subunit SecE [K03073]
- secG (EXZ61_12610): preprotein translocase subunit SecG [K03075]
- secY (EXZ61_03245): preprotein translocase subunit SecY [K03076]
- yajC (EXZ61_02145): preprotein translocase subunit YajC [K03210]
- secA (EXZ61_16355): preprotein translocase subunit SecA [K03070; EC 7.4.2.8]
- ftsY (EXZ61_16875): signal recognition particle-docking protein FtsY [K03110]
- secB (EXZ61_05975): protein-export chaperone SecB [K03071]
- EXZ61_05305: signal recognition particle protein [K03106; EC 3.6.5.4]

This pathway is Quorum sensing - Rhodoferax aquaticus.
KEGG pathway rhg02024
Class: Cellular Processes > Cellular community - prokaryotes
